FMN biosynthesis in Caballeronia humi

Class: Cofactor biosynthesis. Proteins placed by automatic annotation (unreviewed entries).

Sub-pathway: FMN from riboflavin (ATP route)
Step 1 of 1: riboflavin kinase (EC 2.7.1.26); FAD synthase (EC 2.7.7.2). Genes: AWB65_00187 (A0A158ET98)
  riboflavin + ATP = FMN + ADP + H(+) [RHEA:14357]
  FMN + ATP + H(+) = FAD + diphosphate [RHEA:17237]
